Organism: Circaetus pectoralis. Proteins placed by automatic annotation (unreviewed entries).

Sub-pathway: L-ascorbate from UDP-alpha-D-glucuronate
Step 4 of 4: L-gulonolactone oxidase (EC 1.1.3.8). Genes: Gulo (CIRPEC_R11644, A0A7L4AF12)
  L-gulono-1,4-lactone + O2 = L-ascorbate + H2O2 + H(+) [RHEA:32363]

Pathway: L-ascorbate biosynthesis via UDP-alpha-D-glucuronate pathway (cofactor biosynthesis) in Circaetus pectoralis.
